Organism: Callithrix jacchus

Ligands in cell-cell communication lists:
- TNC: listed by ConnectomeDB2025; inferred from the human pair; PMID 11731446

Receptor: FN1